Organism: Rattus norvegicus (translated from human by orthology)
Evidence: text mining, prediction, high-throughput screens or automatic expansion of pathway diagrams; not curated as such by hand

Text-mined or predicted regulation:
1. Transcription factors without a cited paper, each regulates transcription of [this gene product]: A0A8I5ZMQ8, Egr1, Fos, Gata2, Gata3, Mitf, Tal1, Zfp263 [PAZAR, DoRothEA confidence D]; Ebf1 [ENCODE-proximal]

Target: Dnai2
Identifier: Q66HC9
Protein name: Dynein axonemal intermediate chain 2